One subsystem of Chlorella Ohadii GEM (fayazsoleymani/c_ohadii_GEM), a genome-scale metabolic model of Chlorella ohadii: 3 reactions and 7 genes.
The model file names no subsystems; reactions are grouped by the subsystem or pathway that their identifiers have in BiGG, VMH, KEGG or MetaCyc, so a group may be only a fragment of its pathway.

reaction | equation | compartment | EC | gene rule | PMID
phosphoglucomutase;alpha-phosphoglucomutase | D-glucopyranose-6-phosphate -> alpha-D-glucopyranose 1-phosphate | cytoplasm | 5.4.2.2 | KAI7841900.1 and KAI7844144.1 | -
glucose 1-phosphate adenylyltransferase;ADP-glucose pyrophosphorylase;glucose-1-phosphate adenylyltransferase_cytoplasm | alpha-D-glucopyranose 1-phosphate + H+ + ATP -> diphosphate + ADP-alpha-D-glucose | cytoplasm | 2.7.7.27 | KAI7839496.1 and KAI7842730.1 and KAI7843515.1 | -
glucose-6-phosphate isomerase;phosphoglucose isomerase;phosphohexose isomerase;glucose 6-phosphate isomerase;Glucose-6-phosphate isomerase | D-glucopyranose-6-phosphate [cytoplasm] -> pmet_PGLUCISOM-RXN [0] | several | 5.3.1.9 | KAI7835527.1 and KAI7837397.1 | - Closed in the default model.

Genes: KAI7839496.1, KAI7842730.1, KAI7843515.1, KAI7841900.1, KAI7844144.1, KAI7835527.1, KAI7837397.1

Subsystem: starch biosynthesis